Fe-Mo cofactor biosynthesis in Fischerella major NIES-592

Class: Cofactor biosynthesis. Proteins placed by automatic annotation (unreviewed entries).

Other members. Genes: NIES592_15380 (A0A1U7GXB8), NIES592_15425 (A0A1U7GXH6), NIES592_15420 (A0A1U7GXN2)
